A KEGG organism pathway
Organism: Ylistrum balloti (Ballot's saucer scallop) (Eukaryotes > Animals > other Protostomes > Mollusks)
Projected from a reference pathway through KEGG orthologs, so not all of it need apply to this organism.
Only part of this genome's gene assignments is listed here.

Reactions
  Tn antigen => Thomsen-Friedenreich antigen. UDP-D-galactose + Tn antigen <=> UDP + Thomsen-Friedenreich antigen (R05908, EC 2.4.1.122). Catalysed by glycoprotein-N-acetylgalactosamine 3-beta-galactosyltransferase: 132545124, 132549383, 132562740, 132563768, 132565430, 132565517.

The pathway described above: Mucin type O-glycan biosynthesis - Ylistrum balloti (Ballot's saucer scallop)
KEGG pathway yba00512
Class: Metabolism > Glycan biosynthesis and metabolism

O-glycans are a class of glycans that modify serine or threonine residues of proteins. Biosynthesis of O-glycans starts from the transfer of N-acetylgalactosamine (GalNAc) to serine or threonine. The first GalNAc may be extended with sugars including galactose, N-acetylglucosamine, fucose, or sialic acid, but not mannose, glucose, or xylose. Depending on the sugars added, there are four common O-glycan core structures, cores 1 through 4, and an additional four, cores 5 though 8. Mucins are highly O-glycosylated glycoproteins ubiquitous in mucous secretions on cell surfaces and in body fluids. Mucin O-glycans can be branched, and many sugars or groups of sugars are antigenic. Important modifications of mucin O-glycans include O-acetylation of sialic acid and O-sulfation of galactose and N-acetylglucosamine.
